long-chain fatty acid activation

Organism: Aquilegia coerulea
Source: AcoeruleaCyc enzyme list, placed on PMN pathways by enzyme name (computationally predicted pathway/genome database)

Reactions in order:
1. a long-chain fatty acid + coenzyme A + ATP => a long-chain fatty acyl-CoA + diphosphate + AMP (EC 6.2.1.3; RXN-7904)
   enzyme: Very long-chain acyl-CoA synthetase, encoded by Aqcoe5G458500, Aqcoe2G266300, Aqcoe6G022300, Aqcoe5G058200, Aqcoe6G104400, Aqcoe4G305000, Aqcoe7G241700, Aqcoe7G012300, Aqcoe7G168300

Genes (9): Aqcoe5G458500, Aqcoe2G266300, Aqcoe6G022300, Aqcoe5G058200, Aqcoe6G104400, Aqcoe4G305000, Aqcoe7G241700, Aqcoe7G012300, Aqcoe7G168300

Identifier: PWY-5143
Synonyms: long-chain acyl-CoA synthetase pathway
Pathway class: Metabolite Activation; Fatty Acid and Lipid Biosynthesis
Evidence in the reference record: experimental

Summary (from the reference record of this pathway):
Acyl-CoA synthetases (ACS) are important in intracellular movements of fatty acids. Intracellular membranes are generally barriers of acyl-CoAs, thus fatty acid transport involves the generation of free fatty acids and subsequent activation to acyl-CoAs after crossing the membrane. Acyl-CoAs are substrates for the biosynthesis of seed storage lipids, membrane lipids, wax, cutin and suberin. In plant cells, ACS activity has been detected in plastids, oil bodies, peroxisomes, mitochondria, and the ER. The Arabidopsis genome has nine functional genes encoding acyl-CoA synthetase[PMID 12177484]. Genetic and biochemical evidence have sorted physiological roles for some of them. The plastidial LACS9 contributes to the activation of de novo synthesized fatty acids during their exporting from the chloroplast[PMID 12177483]. LACS6 and LACS7 are peroxisome-localized and are involved in fatty acids beta-oxidation (fatty acid β-oxidation II (peroxisome)) in the peroxisome[PMID 12366803]. LACS2 is required for cutin biosynthesis (cutin biosynthesis). LACS2 was shown to activate the cutin monomer 16-hydroxypalmitate[PMID 14973169]. The resulted 16-hydroxypalmitoyl-CoA is a substrate for the second hydroxylation to yield another cutin monomer 10,16-dihydroxypalmitate.
